EMBL GEMs Desulfotomaculum acetoxidans DSM 771: Valine, leucine, and isoleucine metabolism
Organism: Desulfotomaculum acetoxidans DSM 771
14 reactions and 10 genes.
The model file names no subsystems; reactions are grouped by the subsystem or pathway that their identifiers have in BiGG, VMH, KEGG or MetaCyc, so a group may be only a fragment of its pathway.

reaction | equation | compartment | EC | gene rule | PMID
ACHBS: 2-aceto-2-hydroxybutanoate synthase | 2-Oxobutanoate + H+ + Pyruvate => (S)-2-Aceto-2-hydroxybutanoate + CO2 | cytosol | 2.2.1.6 | (WP_015756229.1 and WP_015756230.1) or (WP_015756229.1 and WP_015758918.1) | -
KARA2: Ketol-acid reductoisomerase (2-Acetolactate) | (S)-2-Aceto-2-hydroxybutanoate + H+ + Nicotinamide adenine dinucleotide phosphate - reduced <=> (R)-2,3-Dihydroxy-3-methylpentanoate + Nicotinamide adenine dinucleotide phosphate | cytosol | 1.1.1.86 | WP_015756232.1 | -
DHAD2: Dihydroxy-acid dehydratase (2,3-dihydroxy-3-methylpentanoate) | (R)-2,3-Dihydroxy-3-methylpentanoate => (S)-3-Methyl-2-oxopentanoate + H2O | cytosol | 4.2.1.9 | WP_015756228.1 | -
ILETA: Isoleucine transaminase | 2-Oxoglutarate + L-Isoleucine <=> (S)-3-Methyl-2-oxopentanoate + L-Glutamate | cytosol | 2.6.1.42 | WP_015756227.1 | -
LEUTA: Leucine transaminase | 2-Oxoglutarate + L-Leucine <=> 4-Methyl-2-oxopentanoate + L-Glutamate | cytosol | 2.6.1.67 | WP_015756227.1 | -
VALTA: Valine transaminase | 2-Oxoglutarate + L-Valine <=> 3-Methyl-2-oxobutanoate + L-Glutamate | cytosol | 2.6.1.6 | WP_015756227.1 | -
IPPS: 2-isopropylmalate synthase | 3-Methyl-2-oxobutanoate + Acetyl-CoA + H2O => 3-Carboxy-3-hydroxy-4-methylpentanoate + Coenzyme A + H+ | cytosol | 2.3.3.13 | WP_015756234.1 or WP_015756237.1 or WP_015757551.1 | -
IPPMIb: 2-isopropylmalate hydratase | 2-Isopropylmaleate + H2O <=> 3-Carboxy-3-hydroxy-4-methylpentanoate | cytosol | 4.2.1.33 | - | -
ACLS: Acetolactate synthase | H+ + 2 Pyruvate => (S)-2-Acetolactate + CO2 | cytosol | 2.2.1.6 | (WP_015756229.1 and WP_015756230.1) or (WP_015756229.1 and WP_015758918.1) | -
KARA1: Ketol-acid reductoisomerase (2,3-dihydroxy-3-methylbutanoate) | (R)-2,3-Dihydroxy-3-methylbutanoate + Nicotinamide adenine dinucleotide phosphate <=> (S)-2-Acetolactate + H+ + Nicotinamide adenine dinucleotide phosphate - reduced | cytosol | 1.1.1.86 | WP_015756232.1 | -
DHAD1: Dihydroxy-acid dehydratase (2,3-dihydroxy-3-methylbutanoate) | (R)-2,3-Dihydroxy-3-methylbutanoate => 3-Methyl-2-oxobutanoate + H2O | cytosol | 4.2.1.9 | WP_015756228.1 | -
IPMD: 3-isopropylmalate dehydrogenase | 3-Carboxy-2-hydroxy-4-methylpentanoate + Nicotinamide adenine dinucleotide => 3-Carboxy-4-methyl-2-oxopentanoate + H+ + Nicotinamide adenine dinucleotide - reduced | cytosol | 1.1.1.85 | WP_015756236.1 | -
OMCDC: 2-Oxo-4-methyl-3-carboxypentanoate decarboxylation | 3-Carboxy-4-methyl-2-oxopentanoate + H+ => 4-Methyl-2-oxopentanoate + CO2 | cytosol | 1.1.1.85 | none (spontaneous) | -
IPPMIa: 3-isopropylmalate dehydratase | 3-Carboxy-2-hydroxy-4-methylpentanoate <=> 2-Isopropylmaleate + H2O | cytosol | 4.2.1.33 | - | -

Genes: WP_015756229.1, WP_015756230.1, WP_015758918.1, WP_015756228.1, WP_015756227.1, WP_015756236.1, WP_015756234.1, WP_015756237.1, WP_015757551.1, WP_015756232.1